Glycine, serine and threonine metabolism - Pyrococcus furiosus DSM 3638
KEGG pathway pfu00260
Organism: Pyrococcus furiosus DSM 3638 (Prokaryotes > Archaea > Methanobacteriota > Pyrococcus)
The steps and any description are KEGG's general ones. This genome's genes are matched to them by orthology.
Class: Metabolism > Amino acid metabolism

Serine is derived from 3-phospho-D-glycerate, an intermediate of glycolysis, and glycine is derived from serine. Threonine is an essential amino acid, which animals cannot synthesize. In bacteria and plants, threonine is derived from aspartate.

## Threonine biosynthesis, aspartate => homoserine => threonine (module M00018, complete in this genome)
1) L-Aspartate => 4-Phospho-L-aspartate. ATP + L-Aspartate <=> ADP + 4-Phospho-L-aspartate (R00480, EC 2.7.2.4). Catalysed by aspartate kinase: PF1052, PF1053.
2) 4-Phospho-L-aspartate => L-Aspartate 4-semialdehyde. L-Aspartate 4-semialdehyde + Orthophosphate + NADP+ <=> 4-Phospho-L-aspartate + NADPH + H+ (R02291, EC 1.2.1.11). Catalysed by aspartate-semialdehyde dehydrogenase: PF1056.
3) L-Aspartate 4-semialdehyde <=> L-Homoserine. L-Homoserine + NAD+ <=> L-Aspartate 4-semialdehyde + NADH + H+ (R01773, EC 1.1.1.3). Catalysed by homoserine dehydrogenase: PF1104. Alternatively: L-Homoserine + NADP+ <=> L-Aspartate 4-semialdehyde + NADPH + H+ (R01775, EC 1.1.1.3). Catalysed by homoserine dehydrogenase: PF1104.
4) L-Homoserine => O-Phospho-L-homoserine. ATP + L-Homoserine <=> ADP + O-Phospho-L-homoserine (R01771, EC 2.7.1.39). Catalysed by homoserine kinase: PF1054.
5) O-Phospho-L-homoserine => L-Threonine. O-Phospho-L-homoserine + H2O <=> L-Threonine + Orthophosphate (R01466, EC 4.2.3.1). Catalysed by threonine synthase: PF0031, PF1055, PF1180, PF1406, PF1639.

## Serine biosynthesis, glycerate-3P => serine (module M00020, complete in this genome)
1) 3-Phospho-D-glycerate <=> 3-Phosphonooxypyruvate. 3-Phospho-D-glycerate + NAD+ <=> 3-Phosphonooxypyruvate + NADH + H+ (R01513, EC 1.1.1.95). Catalysed by D-3-phosphoglycerate dehydrogenase / 2-oxoglutarate reductase: PF1394.
2) 3-Phosphonooxypyruvate <=> O-Phospho-L-serine. O-Phospho-L-serine + 2-Oxoglutarate <=> 3-Phosphonooxypyruvate + L-Glutamate (R04173, EC 2.6.1.52). Catalysed by phosphoserine transaminase: PF1472.
3) O-Phospho-L-serine => L-Serine. O-Phospho-L-serine + H2O <=> L-Serine + Orthophosphate (R00582, EC 3.1.3.3). Catalysed by phosphoserine phosphatase: PF1921.

## Glycine cleavage system (module M00621, partly present)
1) Glycine + Lipoylprotein <=> [Protein]-S8-aminomethyldihydrolipoyllysine + CO2 (R03425, EC 1.4.4.2). Catalysed by glycine cleavage system P protein (glycine dehydrogenase) subunit 1: PF1999; glycine cleavage system P protein (glycine dehydrogenase) subunit 2: PF2000.
2) [Protein]-S8-aminomethyldihydrolipoyllysine + Tetrahydrofolate <=> Dihydrolipoylprotein + 5,10-Methylenetetrahydrofolate + Ammonia (R04125, EC 2.1.2.10). Catalysed by glycine cleavage system T protein (aminomethyltransferase): PF1341.
3) Dihydrolipoylprotein => Lipoylprotein. Reaction R03815. No gene is listed for this step.
4) From the substrate of step 2: Glycine + Tetrahydrofolate => Ammonia + 5,10-Methylenetetrahydrofolate. Glycine + Tetrahydrofolate + NAD+ <=> 5,10-Methylenetetrahydrofolate + Ammonia + CO2 + NADH + H+ (R01221, EC 1.4.1.27). Catalysed by glycine cleavage system P protein (glycine dehydrogenase) subunit 1: PF1999; glycine cleavage system P protein (glycine dehydrogenase) subunit 2: PF2000; glycine cleavage system T protein (aminomethyltransferase): PF1341; glycine cleavage system H protein: PF1492.

## Further reactions
  Glycine <=> L-Serine. 5,10-Methylenetetrahydrofolate + Glycine + H2O <=> Tetrahydrofolate + L-Serine (R00945, EC 2.1.2.1). Catalysed by glycine hydroxymethyltransferase: PF1778.
  Glycine <=> L-2-Amino-3-oxobutanoic acid. Acetyl-CoA + Glycine <=> CoA + L-2-Amino-3-oxobutanoic acid (R00371, EC 2.3.1.29). Catalysed by glycine C-acetyltransferase: PF0265.
  L-Threonine => L-2-Amino-3-oxobutanoic acid. L-Threonine + NAD+ <=> L-2-Amino-3-oxobutanoic acid + NADH + H+ (R01465, EC 1.1.1.103). Catalysed by threonine 3-dehydrogenase: PF0991.
  L-Serine => L-Tryptophan. L-Serine + Indoleglycerol phosphate <=> L-Tryptophan + D-Glyceraldehyde 3-phosphate + H2O (R02722, EC 4.2.1.20). Catalysed by tryptophan synthase alpha chain: PF1705; tryptophan synthase beta chain: PF1706; tryptophan synthase beta chain: PF1592.
  D-Glycerate => 2-Phospho-D-glycerate. D-Glycerate + ATP <=> 2-Phospho-D-glycerate + ADP (R08572, EC 2.7.1.165). Catalysed by glycerate 2-kinase: PF0024.
  2-Phospho-D-glycerate <=> 3-Phospho-D-glycerate (R01518, EC 5.4.2.12). Catalysed by 2,3-bisphosphoglycerate-independent phosphoglycerate mutase: PF1959.

## Compounds on the reference map, across all species
CO2; Ammonia; Pyruvate; Glycine; Glyoxylate; L-Aspartate; L-Serine; L-Tryptophan; L-Cysteine; Tetrahydrofolate; 2-Oxobutanoate; Choline; 5,10-Methylenetetrahydrofolate; Hydroxypyruvate; L-Threonine; 3-Phospho-D-glycerate; Sarcosine; D-Glycerate; L-Homoserine; Creatine; 5-Aminolevulinate; L-Aspartate 4-semialdehyde; Methylglyoxal; Betaine aldehyde; Guanidinoacetate; 2-Phospho-D-glycerate; Betaine; D-Serine; 1,3-Diaminopropane; O-Phospho-L-serine; N,N-Dimethylglycine; O-Phospho-L-homoserine; [Protein]-S8-aminomethyldihydrolipoyllysine; Aminoacetone; Lipoylprotein; L-Cystathionine; Phosphatidylserine; Dihydrolipoylprotein; 4-Phospho-L-aspartate; (R)-1-Aminopropan-2-ol; 3-Phosphonooxypyruvate; L-2,4-Diaminobutanoate; L-2-Amino-3-oxobutanoic acid; L-Allothreonine; Ectoine; N(gamma)-Acetyldiaminobutyrate; 5-Hydroxyectoine; N(alpha)-Acetyl-L-2,4-diaminobutyrate

## Modules complete in this genome
  Serine biosynthesis, glycerate-3P => serine (M00020)
  Threonine biosynthesis, aspartate => homoserine => threonine (M00018)

## Related pathways
  Glycolysis / Gluconeogenesis; Citrate cycle (TCA cycle); Purine metabolism; Alanine, aspartate and glutamate metabolism; Cysteine and methionine metabolism; Valine, leucine and isoleucine biosynthesis; Lysine biosynthesis; Arginine and proline metabolism; Cyanoamino acid metabolism; D-Amino acid metabolism; Glycerophospholipid metabolism; Pyruvate metabolism; Glyoxylate and dicarboxylate metabolism; Propanoate metabolism; Methane metabolism; Porphyrin metabolism; Sulfur metabolism
